A KEGG organism pathway
Organism: Shewanella decolorationis (Prokaryotes > Bacteria > other Gammaproteobacteria > Shewanella)
The steps and any description are KEGG's general ones. This genome's genes are matched to them by orthology.

[Reaction sequence 1]
1. Oxaloacetate => Phosphoenolpyruvate. ATP + Oxaloacetate <=> ADP + Phosphoenolpyruvate + CO2 (R00341, EC 4.1.1.49). Catalysed by phosphoenolpyruvate carboxykinase (ATP): D0436_01040.
2. Phosphoenolpyruvate <=> 2-Phospho-D-glycerate. 2-Phospho-D-glycerate <=> Phosphoenolpyruvate + H2O (R00658, EC 4.2.1.11). Catalysed by enolase 1/2/3: eno (D0436_16650).
3. 2-Phospho-D-glycerate <=> 3-Phospho-D-glycerate (R01518, EC 5.4.2.12). Catalysed by 2,3-bisphosphoglycerate-independent phosphoglycerate mutase: gpmM (D0436_00360).
4. 3-Phospho-D-glycerate <=> 3-Phospho-D-glyceroyl phosphate. ATP + 3-Phospho-D-glycerate <=> ADP + 3-Phospho-D-glyceroyl phosphate (R01512, EC 2.7.2.3). Catalysed by phosphoglycerate kinase: D0436_18175.
5. 3-Phospho-D-glyceroyl phosphate <=> D-Glyceraldehyde 3-phosphate. D-Glyceraldehyde 3-phosphate + Orthophosphate + NAD+ <=> 3-Phospho-D-glyceroyl phosphate + NADH + H+ (R01061, EC 1.2.1.12). Catalysed by glyceraldehyde 3-phosphate dehydrogenase (phosphorylating): gap (D0436_10085), D0436_10095.
6. D-Glyceraldehyde 3-phosphate <=> Glycerone phosphate (R01015, EC 5.3.1.1). Catalysed by triosephosphate isomerase (TIM): tpiA (D0436_06640).
7. Glycerone phosphate + D-Glyceraldehyde 3-phosphate <=> D-Fructose 1,6-bisphosphate. D-Fructose 1,6-bisphosphate <=> Glycerone phosphate + D-Glyceraldehyde 3-phosphate (R01068, EC 4.1.2.13). Catalysed by fructose-bisphosphate aldolase, class II: fba (D0436_18170).
8. D-Fructose 1,6-bisphosphate => D-Fructose 6-phosphate. D-Fructose 1,6-bisphosphate + H2O <=> D-Fructose 6-phosphate + Orthophosphate (R00762, EC 3.1.3.11). Catalysed by fructose-1,6-bisphosphatase I: D0436_18945.

[Reaction sequence 2]
1. Pyruvate + Thiamin diphosphate => 2-(alpha-Hydroxyethyl)thiamine diphosphate. Pyruvate + Thiamin diphosphate <=> 2-(alpha-Hydroxyethyl)thiamine diphosphate + CO2 (R00014, EC 1.2.4.1). Catalysed by pyruvate dehydrogenase E1 component: aceE (D0436_02985).
2. 2-(alpha-Hydroxyethyl)thiamine diphosphate + Enzyme N6-(lipoyl)lysine <=> [Dihydrolipoyllysine-residue acetyltransferase] S-acetyldihydrolipoyllysine + Thiamin diphosphate (R03270, EC 1.2.4.1). Catalysed by pyruvate dehydrogenase E1 component: aceE.
3. [Dihydrolipoyllysine-residue acetyltransferase] S-acetyldihydrolipoyllysine <=> Acetyl-CoA + Enzyme N6-(dihydrolipoyl)lysine. Acetyl-CoA + Enzyme N6-(dihydrolipoyl)lysine <=> CoA + [Dihydrolipoyllysine-residue acetyltransferase] S-acetyldihydrolipoyllysine (R02569, EC 2.3.1.12). Catalysed by pyruvate dehydrogenase E2 component (dihydrolipoyllysine-residue acetyltransferase): aceF (D0436_02990).
Alternative to steps 1-3: Pyruvate => Acetyl-CoA. Pyruvate + CoA + NAD+ <=> Acetyl-CoA + CO2 + NADH + H+ (R00209, EC 1.2.1.104). Catalysed by pyruvate dehydrogenase E1 component: aceE; dihydrolipoyl dehydrogenase: lpdA (D0436_02995); pyruvate dehydrogenase E2 component (dihydrolipoyllysine-residue acetyltransferase): aceF.
4. Enzyme N6-(dihydrolipoyl)lysine <=> Enzyme N6-(lipoyl)lysine. Enzyme N6-(dihydrolipoyl)lysine + NAD+ <=> Enzyme N6-(lipoyl)lysine + NADH + H+ (R07618, EC 1.8.1.4). Catalysed by dihydrolipoyl dehydrogenase: lpdA.

[Reaction sequence 3 (genes listed for only part of it)]
1. alpha-D-Glucose => alpha-D-Glucose 6-phosphate. Reaction R01786 or R02189 or R09085. No gene is listed for this step.
2. alpha-D-Glucose 6-phosphate <=> D-Fructose 6-phosphate (R13199, EC 5.3.1.9). Catalysed by glucose-6-phosphate isomerase: pgi (D0436_17100).
3. D-Fructose 6-phosphate => D-Fructose 1,6-bisphosphate. Reaction R00756 or R05805. No gene is listed for this step.
4. D-Fructose 1,6-bisphosphate <=> Glycerone phosphate + D-Glyceraldehyde 3-phosphate. Reaction R01068 (fba), as in step 7 of reaction sequence 1.
5. Glycerone phosphate <=> D-Glyceraldehyde 3-phosphate. Reaction R01015 (tpiA), as in step 6 of reaction sequence 1.
6. D-Glyceraldehyde 3-phosphate <=> 3-Phospho-D-glyceroyl phosphate. Reaction R01061 (gap, D0436_10095), as in step 5 of reaction sequence 1.
7. 3-Phospho-D-glyceroyl phosphate <=> 3-Phospho-D-glycerate. Reaction R01512 (D0436_18175), as in step 4 of reaction sequence 1.
8. 3-Phospho-D-glycerate <=> 2-Phospho-D-glycerate. Reaction R01518 (gpmM), as in step 3 of reaction sequence 1.
9. 2-Phospho-D-glycerate <=> Phosphoenolpyruvate. Reaction R00658 (eno), as in step 2 of reaction sequence 1.
10. Phosphoenolpyruvate => Pyruvate. ATP + Pyruvate <=> ADP + Phosphoenolpyruvate (R00200, EC 2.7.1.40). Catalysed by pyruvate kinase: pyk (D0436_09745).

[Further reactions]
alpha-D-Glucose <=> beta-D-Glucose (R01602, EC 5.1.3.3). Catalysed by aldose 1-epimerase: D0436_19230.
alpha-D-Glucose 6-phosphate <=> beta-D-Glucose 6-phosphate (R02739, EC 5.1.3.15, 5.3.1.9). Catalysed by glucose-6-phosphate 1-epimerase: D0436_13620; glucose-6-phosphate isomerase: pgi.
alpha-D-Glucose 6-phosphate <=> beta-D-Fructose 6-phosphate (R02740, EC 5.3.1.9). Catalysed by glucose-6-phosphate isomerase: pgi.
Pyruvate <=> Phosphoenolpyruvate. ATP + Pyruvate + H2O <=> AMP + Phosphoenolpyruvate + Orthophosphate (R00199, EC 2.7.9.2). Catalysed by pyruvate, water dikinase: ppsA (D0436_11720).
Acetate => Acetyl-CoA. ATP + Acetate + CoA <=> AMP + Diphosphate + Acetyl-CoA (R00235, EC 6.2.1.1). Catalysed by acetyl-CoA synthetase: acs (D0436_13465).
Acetaldehyde <=> Acetate. Acetaldehyde + NADP+ + H2O <=> Acetate + NADPH + H+ (R00711, EC 1.2.1.-). Catalysed by aldehyde dehydrogenase: D0436_02265.
Ethanol <=> Acetaldehyde. Ethanol + NAD+ <=> Acetaldehyde + NADH + H+ (R00754, EC 1.1.1.1). Catalysed by S-(hydroxymethyl)glutathione dehydrogenase / alcohol dehydrogenase: D0436_12160; acetaldehyde dehydrogenase / alcohol dehydrogenase: adhE (D0436_12330); alcohol dehydrogenase: yiaY (D0436_15550).
D-Glucose 1-phosphate <=> alpha-D-Glucose 6-phosphate (R00959, EC 5.4.2.2). Catalysed by phosphoglucomutase: pgm (D0436_10660).
D-Glucose => alpha-D-Glucose 6-phosphate. Protein N(pi)-phospho-L-histidine + D-Glucose <=> Protein histidine + alpha-D-Glucose 6-phosphate (R02738, EC 2.7.1.199). Catalysed by sugar PTS system EIIA component: crr (D0436_11830); glucose PTS system EIICB or EIICBA component: D0436_15020.
Salicin => Salicin 6-phosphate. Protein N(pi)-phospho-L-histidine + Salicin <=> Protein histidine + Salicin 6-phosphate (R04394, EC 2.7.1.-). Catalysed by sugar PTS system EIIA component: crr.
Arbutin => Arbutin 6-phosphate. Protein N(pi)-phospho-L-histidine + Arbutin <=> Protein histidine + Arbutin 6-phosphate (R05132, EC 2.7.1.-). Catalysed by sugar PTS system EIIA component: crr.

[Compounds on the reference map, across all species]
Pyruvate; Acetyl-CoA; D-Glucose; Acetate; Oxaloacetate; Thiamin diphosphate; Phosphoenolpyruvate; Acetaldehyde; D-Fructose 6-phosphate; D-Glucose 1-phosphate; Glycerone phosphate; D-Glyceraldehyde 3-phosphate; (S)-Lactate; 3-Phospho-D-glycerate; beta-D-Glucose; 3-Phospho-D-glyceroyl phosphate; alpha-D-Glucose; D-Fructose 1,6-bisphosphate; Ethanol; 2-Phospho-D-glycerate; alpha-D-Glucose 6-phosphate; 2,3-Bisphospho-D-glycerate; beta-D-Glucose 6-phosphate; Salicin; 2-(alpha-Hydroxyethyl)thiamine diphosphate; Arbutin; Arbutin 6-phosphate; Salicin 6-phosphate; Enzyme N6-(lipoyl)lysine; Enzyme N6-(dihydrolipoyl)lysine; [Dihydrolipoyllysine-residue acetyltransferase] S-acetyldihydrolipoyllysine

Name of this pathway: Glycolysis / Gluconeogenesis - Shewanella decolorationis
KEGG pathway sdeo00010
Class: Metabolism > Carbohydrate metabolism

Glycolysis is the process of converting glucose into pyruvate and generating small amounts of ATP (energy) and NADH (reducing power). It is a central pathway that produces important precursor metabolites: six-carbon compounds of glucose-6P and fructose-6P and three-carbon compounds of glycerone-P, glyceraldehyde-3P, glycerate-3P, phosphoenolpyruvate, and pyruvate. Acetyl-CoA, another important precursor metabolite, is produced by oxidative decarboxylation of pyruvate. When the enzyme genes of this pathway are examined in completely sequenced genomes, the reaction steps of three-carbon compounds from glycerone-P to pyruvate form a conserved core module, which is found in almost all organisms and which sometimes contains operon structures in bacterial genomes. Gluconeogenesis is a synthesis pathway of glucose from noncarbohydrate precursors. It is essentially a reversal of glycolysis with minor variations of alternative paths.

[Modules complete in this genome]
Glycolysis, core module involving three-carbon compounds (M00002)
Gluconeogenesis, oxaloacetate => fructose-6P (M00003)
Pyruvate oxidation, pyruvate => acetyl-CoA (M00307)

[Related pathways]
Citrate cycle (TCA cycle); Pentose phosphate pathway; Starch and sucrose metabolism; Pyruvate metabolism; Propanoate metabolism; Carbon fixation by Calvin cycle
